Organism: Allium sativum
Source: MapMan bin assignment (PLAZA 5.0)

Genes assigned to this bin (3):
- Asa2G05522
- Asa6G06801
- Asa8G01506

MapMan bin: Protein homeostasis > ubiquitin-proteasome system > membrane-associated protein degradation > ER-associated protein degradation (ERAD) > HRD1 E3 ubiquitin ligase complex > E3 ubiquitin ligase component HRD1
Identifier: 19.2.4.2.1.1
Parent bin: Protein homeostasis > ubiquitin-proteasome system > membrane-associated protein degradation > ER-associated protein degradation (ERAD) > HRD1 E3 ubiquitin ligase complex
